Porphyrin and chlorophyll metabolism in Blautia sp. CAG:52 & SG-772 & sp. 2789STDY5834917 (metagenomic species pangenome msp_0142)
Subsystem of Gut microbiome atlas model msp_0142, a genome-scale metabolic model of Blautia sp. CAG:52 & SG-772 & sp. 2789STDY5834917 (metagenomic species pangenome msp_0142). It holds 43 reactions.
The model file names no subsystems; reactions are grouped by the subsystem or pathway that their identifiers have in BiGG, VMH, KEGG or MetaCyc, so a group may be only a fragment of its pathway.

1. 5-Aminolevulinate hydro-lyase(adding 5-aminolevulinate and (rxn00029), EC 4.2.1.24
   2 5-Aminolevulinate → 2 H2O + H+ + Porphobilinogen  (cytosol)

2. Porphobilinogen ammonia-lyase (polymerizing) (rxn00060), EC 2.5.1.61, 4.3.1.8
   H2O + 4 Porphobilinogen → 4 NH3 + Hydroxymethylbilane  (cytosol)

3. Hydroxymethylbilane hydro-lyase(cyclizing) (rxn02264), EC 4.2.1.75
   Hydroxymethylbilane ⇌ H2O + UroporphyrinogenIII  (cytosol)

4. S-Adenosyl-L-methionine:uroporphyrin-III C-methyltransferase (rxn02287), EC 2.1.1.107
   2 S-Adenosyl-L-methionine + UroporphyrinogenIII ⇌ 2 S-Adenosyl-homocysteine + 2 H+ + Precorrin 2  (cytosol)

5. S-Adenosyl-L-methionine:precorrin-4 C20-methyltransferase (rxn02775), EC 2.1.1.130
   S-Adenosyl-L-methionine + H+ + Precorrin 2 ⇌ S-Adenosyl-homocysteine + Precorrin 3A  (cytosol)

6. S-Adenosyl-L-methionine:1-precorrin-6Y C5,15-methyltransferase (rxn03491), EC 2.1.1.132
   2 S-Adenosyl-L-methionine + Precorrin 6B ⇌ CO2 + 2 S-Adenosyl-homocysteine + 2 H+ + Precorrin 8  (cytosol)

7. S-Adenosyl-L-methionine:precorrin-3B C17-methyltransferase (rxn03513), EC 2.1.1.131
   S-Adenosyl-L-methionine + Precorrin 3B ⇌ S-Adenosyl-homocysteine + 2 H+ + Precorrin 4  (cytosol)

8. S-adenosyl-L-methionine:precorrin-4 C11 methyltransferase (rxn03514), EC 2.1.1.133
   S-Adenosyl-L-methionine + Precorrin 4 ⇌ S-Adenosyl-homocysteine + H+ + Precorrin 5  (cytosol)

9. precorrin-3B C17-methyltransferase (rxn04047), EC 2.1.1.131
   S-Adenosyl-L-methionine + Cobalt-precorrin 3 ⇌ S-Adenosyl-homocysteine + H+ + Cobalt-precorrin 4  (cytosol)

10. cobalt-precorrin-4 methyltransferase (rxn04048), EC 2.1.1.133
   S-Adenosyl-L-methionine + Cobalt-precorrin 4 ⇌ S-Adenosyl-homocysteine + Cobalt-precorrin 5  (cytosol)

11. rxn07587, EC 2.1.1.195
   S-Adenosyl-homocysteine + H+ + Cobalt-precorrin 6 → S-Adenosyl-L-methionine + Cobalt-precorrin 5B  (cytosol)

12. coproporphyrinogen-III:S-adenosyl-L-methionine (rxn04704), EC 1.3.99.22
   2 S-Adenosyl-L-methionine + CoproporphyrinogenIII ⇌ 2 CO2 + 2 L-Methionine + ProtoporphyrinogenIX + 2 5'-Deoxyadenosine  (cytosol)

13. S-adenosyl-L-methionine:cobalt-factor-II C20-methyltransferase (rxn14270), EC 2.1.1.151
   S-Adenosyl-L-methionine + Cobalt-precorrin 2 ⇌ S-Adenosyl-homocysteine + Cobalt-factor III  (cytosol)

14. rxn07586, EC 3.7.1.12
   H+ + Acetaldehyde + Cobalt-precorrin 5B → H2O + Cobalt-precorrin 5  (cytosol)

15. Precorrin 8X 11,12-methylmutase (rxn03512), EC 5.4.1.2
   H+ + Precorrin 8 ⇌ Hydrogenobyrinate  (cytosol)

16. rxn06887, EC 6.3.5.9
   2 H2O + 2 ATP + 2 L-Glutamine + Hydrogenobyrinate ⇌ 2 ADP + 2 Phosphate + 2 L-Glutamate + 2 H+ + Hydrogenobyrinate diamide  (cytosol)

17. adenosylcobyric acid synthase (glutamine-hydrolysing) (rxn03540), EC 6.3.5.10
   4 H2O + 4 ATP + 4 L-Glutamine + Adenosyl cobyrinate diamide ⇌ 4 ADP + 4 Phosphate + 4 L-Glutamate + 4 H+ + Adenosylcobyric acid  (cytosol)

18. L-Glutamate:tRNA(Glu) ligase (AMP-forming) (rxn06937), EC 6.1.1.17, 6.1.1.24
   ATP + L-Glutamate + H+ + tRNA-Glu → PPi + AMP + L-Glutamyl-tRNA-Glu  (cytosol)

19. L-glutamate-semialdehyde: NADP+ (rxn06591), EC 1.2.1.70
   NADPH + H+ + L-Glutamyl-tRNA-Glu ⇌ NADP + L-Glutamate1-semialdehyde + tRNA-Glu  (cytosol)

20. (S)-4-Amino-5-oxopentanoate 4,5-aminomutase (rxn01629), EC 5.4.3.8
   5-Aminolevulinate ⇌ L-Glutamate1-semialdehyde  (cytosol)

21. rxn06979, EC 6.3.1.-
   2 H2O + 2 ATP + 2 L-Glutamine + Cobyrinate ⇌ 2 ADP + 2 Phosphate + 2 L-Glutamate + 2 H+ + Cob(II)yrinate diamide  (cytosol)

22. cobaltochelatase (rxn10476), EC 6.6.1.2
   H2O + ATP + Co2+ + Hydrogenobyrinate diamide ⇌ ADP + Phosphate + 2 H+ + Cob(II)yrinate diamide  (cytosol)

23. adenosylcobyric acid:(R)-1-aminopropan-2-yl phosphate ligase (rxn04384), EC 6.3.1.10
   ATP + (R)-1-Aminopropan-2-yl phosphate + Adenosylcobyric acid ⇌ ADP + Phosphate + 2 H+ + Adenosyl cobinamide phosphate  (cytosol)

24. Adenosyl cobinamide kinase (rxn03536), EC 2.7.1.156
   ADP + H+ + Adenosyl cobinamide phosphate → ATP + Adenosyl cobinamide  (cytosol)

25. ATP:cobinamide Cobeta-adenosyltransferase (rxn05029), EC 2.5.1.17
   Triphosphate + Adenosyl cobinamide → ATP + Cobinamide  (cytosol)

26. adenosylcobyric acid:(R)-1-aminopropan-2-ol ligase (ADP-forming) (rxn05054), EC 6.3.1.10
   ADP + Phosphate + H+ + Adenosyl cobinamide → ATP + 1-Aminopropan-2-ol + Adenosylcobyric acid  (cytosol)

27. Adenosyl cobinamide phosphate guanyltransferase (rxn03537), EC 2.7.7.62
   GTP + H+ + Adenosyl cobinamide phosphate ⇌ PPi + Adenosylcobinamide-GDP  (cytosol)

28. Adenosylcobalamin 5'-phosphate synthase (rxn03538), EC 2.7.8.26
   alpha-Ribazole + Adenosylcobinamide-GDP ⇌ GMP + Calomide  (cytosol)

29. cob(I)alamin adenosyltransferase (rxn08194), EC 2.5.1.17
   ATP + Cbl ⇌ Calomide + Triphosphate  (cytosol)

30. ATP:cob(I)yrinic acid-a,c-diamide Cobeta-adenosyltransferase (rxn03535), EC 2.5.1.17
   Triphosphate + Adenosyl cobyrinate diamide → ATP + Cob(I)yrinate diamide  (cytosol)

31. rxn04413, EC 2.7.1.156
   GDP + H+ + Adenosyl cobinamide phosphate → GTP + Adenosyl cobinamide  (cytosol)

32. S-Adenosyl-L-methionine:uroporphyrin-III C-methyltransferase (rxn02056), EC 4.99.1.4
   2 H+ + Siroheme → Sirohydrochlorin + Fe2+  (cytosol)

33. S-Adenosyl-L-methionine:uroporphyrin-III C-methyltransferase (rxn02774), EC 1.3.1.76, 2.1.1.107
   NADH + H+ + Sirohydrochlorin → NAD + Precorrin 2  (cytosol)

34. Protoporphyrin ferro-lyase (rxn00224), EC 4.99.1.1
   Protoporphyrin + Fe2+ → Heme + 2 H+  (cytosol)

35. Coproporphyrinogen:oxygen oxidoreductase(decarboxylating) (rxn02303), EC 1.3.3.3
   O2 + 2 H+ + CoproporphyrinogenIII → 2 H2O + 2 CO2 + ProtoporphyrinogenIX  (cytosol)

36. Mg-protoporphyrin IX magnesium-lyase (rxn02733), EC 6.6.1.1
   H2O + ATP + Mg + Protoporphyrin ⇌ ADP + Phosphate + 3 H+ + Mg-protoporphyrin IX  (cytosol)

37. Nicotinate-nucleotide:dimethylbenzimidazole (rxn02897), EC 2.4.2.21
   Nicotinate ribonucleotide + Dimethylbenzimidazole ⇌ H+ + Niacin + alpha-Ribazole 5'-phosphate  (cytosol)

38. alpha-ribazole 5-phosphate phosphatase (rxn03150), EC 3.1.3.73
   H2O + alpha-Ribazole 5'-phosphate → Phosphate + H+ + alpha-Ribazole  (cytosol)

39. precorrin-6Y:NADP+ oxidoreductase (rxn03492), EC 1.3.1.54
   NADP + Precorrin 6B ⇌ NADPH + H+ + Precorrin 6A  (cytosol)

40. sirohydrochlorin cobalt-lyase (rxn04045), EC 4.99.1.3
   Cobalt-precorrin 2 → 2 H+ + Co2+ + Sirohydrochlorin  (cytosol)

41. precorrin-6A reductase (rxn04050), EC 1.3.1.54
   NADPH + H+ + Cobalt-precorrin 6 ⇌ NADP + Cobalt-precorrin 6B  (cytosol)

42. precorrin-8X methylmutase (rxn04052), EC 5.4.1.2
   Cobalt-precorrin 8 ⇌ Cobyrinate  (cytosol)

43. L-threonine-O-3-phosphate carboxy-lyase (rxn04385), EC 4.1.1.81
   H+ + L-Threonine phosphate → CO2 + (R)-1-Aminopropan-2-yl phosphate  (cytosol)